PDGFA
Organism: Sus scrofa

Receptors in cell-cell communication lists:
PDGFRA: listed by ConnectomeDB2025; inferred from the human pair; PMID 2544881